Organism: Zeimonas arvi. Proteins placed by automatic annotation (unreviewed entries).

Sub-pathway: L-seryl-tRNA(Sec) from L-serine and tRNA(Sec)
Step 1 of 1: serine--tRNA ligase (EC 6.1.1.11). Genes: serS (FHP08_05130, A0A5C8P066)
  tRNA(Sec) + L-serine + ATP = L-seryl-tRNA(Sec) + AMP + diphosphate + H(+) [RHEA:42580]
  tRNA(Ser) + L-serine + ATP = L-seryl-tRNA(Ser) + AMP + diphosphate + H(+) [RHEA:12292]

Pathway: selenocysteinyl-tRNA(Sec) biosynthesis (aminoacyl-trna biosynthesis) in Zeimonas arvi.
